Pathway: Nucleotide excision repair - Pseudotamlana carrageenivorans
KEGG pathway taj03420
Organism: Pseudotamlana carrageenivorans (Prokaryotes > Bacteria > Bacteroidota > Pseudotamlana)
Genes are placed on KEGG's reference pathway by orthology. The organism may not use every step.
Class: Genetic Information Processing > Replication and repair

[Genes]
mfd (C1A40_05895): transcription-repair coupling factor [K03723; EC 5.6.2.4]
C1A40_14980: excinuclease ABC subunit A [K03701]
C1A40_15835: excinuclease ABC subunit UvrA [K03701]
C1A40_00195: excinuclease ABC subunit B [K03702]
C1A40_04260: excinuclease ABC subunit C [K03703]
C1A40_14725: ATP-dependent DNA helicase [K03657; EC 5.6.2.4]
C1A40_05075: DNA polymerase I [K02335; EC 2.7.7.7]
C1A40_18010: DNA ligase (NAD(+)) LigA [K01972; EC 6.5.1.2]
